N-acetylneuraminate degradation in Liquorilactobacillus uvarum DSM 19971

Class: Amino-sugar metabolism. Proteins placed by automatic annotation (unreviewed entries).

Sub-pathway: D-fructose 6-phosphate from N-acetylneuraminate
Step 5 of 5: glucosamine-6-phosphate deaminase (EC 3.5.99.6). Genes: nagB (FD20_GL002543, A0A0R1PYU8)
  alpha-D-glucosamine 6-phosphate + H2O = beta-D-fructose 6-phosphate + NH4(+) [RHEA:12172]
